One subsystem of ecModel_batch_improved (Yeast-Species-GEMs, ec_Tetrapisispora_phaffii_GEM), a genome-scale metabolic model of Tetrapisispora phaffii: 64 reactions and 41 genes.

- (R)-lactate [cytoplasm] + 2 ferricytochrome c [mitochondrion] => 2 ferrocytochrome c [mitochondrion] + pyruvate [cytoplasm]. (R)-lactate:ferricytochrome-c 2-oxidoreductase (EC 1.1.2.4, 1.1.99.-), encoded by (G8BUK4_TETPH and G8BUM8_TETPH) or (G8BUM8_TETPH and G8BNC7_TETPH).
- ATP + bicarbonate + pyruvate => pmet_r_0958 in the cytoplasm. pyruvate carboxylase (arm), encoded by G8BPK7_TETPH or G8BYQ8_TETPH.
- pmet_r_0958 + 4.6296e-06 prot_G8BPK7 => ADP + H+ + oxaloacetate + phosphate in the cytoplasm. pyruvate carboxylase (No1), encoded by G8BPK7_TETPH.
- ATP + oxaloacetate => ADP + CO2 + phosphoenolpyruvate in the cytoplasm. phosphoenolpyruvate carboxykinase (EC 4.1.1.49), encoded by G8BT86_TETPH.
- ADP + H+ + phosphoenolpyruvate + 1.1973e-06 prot_G8BWN6 => ATP + pyruvate in the cytoplasm. pyruvate kinase (No1), encoded by G8BWN6_TETPH.
- H+ + NADH + oxaloacetate + 6.101e-08 prot_G8BMK3 => (S)-malate + NAD in the cytoplasm. malate dehydrogenase, cytoplasmic (reversible) (No1), encoded by G8BMK3_TETPH.
- (S)-malate => fumarate + H2O in the cytoplasm. fumarase, cytoplasmic (reversible) (EC 4.2.1.2), encoded by G8BYA9_TETPH.
- fumarate + H2O => (S)-malate in the cytoplasm. fumarase, cytoplasmic (EC 4.2.1.2), encoded by G8BYA9_TETPH.
- (S)-malate + NAD + 1.5432e-05 prot_G8BMK3 => H+ + NADH + oxaloacetate in the cytoplasm. malate dehydrogenase, cytoplasmic (No1), encoded by G8BMK3_TETPH.
- pmet_r_0958 + 4.6296e-06 prot_G8BYQ8 => ADP + H+ + oxaloacetate + phosphate in the cytoplasm. pyruvate carboxylase (No2), encoded by G8BYQ8_TETPH.
- (R)-lactate + 2 ferricytochrome c => 2 ferrocytochrome c + pyruvate in the mitochondrion. (R)-lactate:ferricytochrome-c 2-oxidoreductase (EC 1.1.2.4, 1.1.99.-), encoded by G8BNC7_TETPH and G8BUM8_TETPH.
- CoA [mitochondrion] + NAD [mitochondrion] + pyruvate [mitochondrion] + 3.9739e-06 prot_G8BS75 [cytoplasm] + 3.9739e-06 prot_G8BMZ4 [cytoplasm] + 3.9739e-06 prot_G8BNS1 [cytoplasm] + 3.9739e-06 prot_G8BPK6 [cytoplasm] + 3.9739e-06 prot_G8BV44 [cytoplasm] => acetyl-CoA [mitochondrion] + CO2 [mitochondrion] + NADH [mitochondrion]. pyruvate dehydrogenase (No1), encoded by G8BPK6_TETPH and G8BMZ4_TETPH and G8BS75_TETPH and G8BNS1_TETPH and G8BV44_TETPH.
- 3-methyl-2-oxobutanoate + acetyl-CoA + H2O => 2-isopropylmalate + CoA + H+ in the mitochondrion. 2-isopropylmalate synthase (EC 2.3.3.13), encoded by G8BV76_TETPH.
- 2 acetyl-CoA => acetoacetyl-CoA + CoA in the mitochondrion. acetyl-CoA C-acetyltransferase (EC 2.3.1.9), encoded by G8BRG0_TETPH.
- acetoacetyl-CoA + CoA => 2 acetyl-CoA in the mitochondrion. acetyl-CoA C-acetyltransferase (reversible) (EC 2.3.1.9), encoded by G8BRG0_TETPH.
- acetyl-CoA + ATP + bicarbonate => ADP + H+ + malonyl-CoA + phosphate in the mitochondrion. acetyl-Coa carboxylase (EC 6.3.4.14, 6.4.1.2), encoded by G8BT37_TETPH or G8BWH2_TETPH.
- acetyl-CoA + H2O => acetate + CoA + H+ in the mitochondrion. acetyl-CoA hydrolase (EC 3.1.2.1), encoded by G8BRR6_TETPH.
- acetate + succinyl-CoA => acetyl-CoA + succinate in the mitochondrion. succinyl-CoA:acetate CoA transferase (EC 3.1.2.1), encoded by G8BRR6_TETPH.
- 2-oxoglutarate + acetyl-CoA + H2O => CoA + H+ + homocitrate in the mitochondrion. homocitrate synthase (EC 2.3.3.14), encoded by G8C264_TETPH.
- acetyl-CoA + succinate => acetate + succinyl-CoA in the mitochondrion. succinyl-CoA:acetate CoA transferase (reversible) (EC 3.1.2.1), encoded by G8BRR6_TETPH.
- acetate + ATP + CoA => pmet_r_0113 in the mitochondrion. acetyl-CoA synthetase (arm), encoded by G8BMU0_TETPH or G8C0X5_TETPH.
- 4.1708e-06 prot_G8BMU0 [cytoplasm] + pmet_r_0113 [mitochondrion] => acetyl-CoA [mitochondrion] + AMP [mitochondrion] + diphosphate [mitochondrion]. acetyl-CoA synthetase (No1), encoded by G8BMU0_TETPH.
- 4.1708e-06 prot_G8C0X5 [cytoplasm] + pmet_r_0113 [mitochondrion] => acetyl-CoA [mitochondrion] + AMP [mitochondrion] + diphosphate [mitochondrion]. acetyl-CoA synthetase (No2), encoded by G8C0X5_TETPH.
- (S)-lactate [cytoplasm] + 2 ferricytochrome c [mitochondrion] => 2 ferrocytochrome c [mitochondrion] + pyruvate [cytoplasm]. (S)-lactate:ferricytochrome-c 2-oxidoreductase (EC 1.1.2.3), encoded by G8BUM8_TETPH and G8BPC4_TETPH.
- acetaldehyde + H2O + NAD => acetate + 2 H+ + NADH in the mitochondrion. aldehyde dehydrogenase (acetylaldehyde, NAD) (EC 1.2.1.5), encoded by G8C0X1_TETPH.
- acetaldehyde + H2O + NADP(+) => acetate + 2 H+ + NADPH in the mitochondrion. aldehyde dehydrogenase (acetylaldehyde, NADP) (EC 1.2.1.5), encoded by G8C0X1_TETPH.
- H2O + indol-3-ylacetaldehyde + NAD => 2 H+ + indole-3-acetate + NADH in the mitochondrion. aldehyde dehydrogenase (indole-3-acetaldehyde, NAD) (EC 1.2.1.5), encoded by G8C0X1_TETPH.
- H2O + indol-3-ylacetaldehyde + NADP(+) => 2 H+ + indole-3-acetate + NADPH in the mitochondrion. aldehyde dehydrogenase (indole-3-acetaldehyde, NADP) (EC 1.2.1.5), encoded by G8C0X1_TETPH.
- 4-aminobutanal + H2O + NAD => gamma-aminobutyrate + 2 H+ + NADH in the mitochondrion. Aminobutyraldehyde dehydrogenase (EC 1.2.1.5), encoded by G8C0X1_TETPH.
- H+ + methylglyoxal + NADPH => (S)-lactaldehyde + NADP(+) in the cytoplasm. L-lactaldehyde:NADP+ 1-oxidoreductase (EC 1.1.1.-, 1.1.1.21, 1.1.1.265, 1.1.1.283), encoded by G8C1E7_TETPH or G8BTQ1_TETPH or G8BYE3_TETPH or G8BUR3_TETPH or G8C1R3_TETPH or G8C1R3_TETPH or Tetrapisispora_phaffii@Seq_3684 or G8C1R3_TETPH.
- acetaldehyde + H2O + NADP(+) => acetate + 2 H+ + NADPH in the cytoplasm. aldehyde dehydrogenase (acetaldehyde, NADP) (EC 1.2.1.4), encoded by G8C0X1_TETPH.
- acetate + ATP + CoA => pmet_r_0112 in the cytoplasm. acetyl-CoA synthetase (arm), encoded by G8BMU0_TETPH or G8C0X5_TETPH.
- pmet_r_0112 + 4.1708e-06 prot_G8BMU0 => acetyl-CoA + AMP + diphosphate in the cytoplasm. acetyl-CoA synthetase (No1), encoded by G8BMU0_TETPH.
- 3-methyl-2-oxobutanoate + acetyl-CoA + H2O => 2-isopropylmalate + CoA + H+ in the cytoplasm. 2-isopropylmalate synthase (EC 2.3.3.13), encoded by G8BV76_TETPH.
- 2 acetyl-CoA => acetoacetyl-CoA + CoA in the cytoplasm. acetyl-CoA C-acetyltransferase (EC 2.3.1.9), encoded by G8BRG0_TETPH.
- acetoacetyl-CoA + CoA => 2 acetyl-CoA in the cytoplasm. acetyl-CoA C-acetyltransferase (reversible) (EC 2.3.1.9), encoded by G8BRG0_TETPH.
- acetyl-CoA + ATP + bicarbonate => ADP + H+ + malonyl-CoA + phosphate in the cytoplasm. acetyl-CoA carboxylase, reaction (EC 6.3.4.14), encoded by (G8BNA6_TETPH and G8BT37_TETPH) or (G8BNA6_TETPH and G8BWH2_TETPH).
- acetyl-CoA + glyoxylate + H2O + 9.992e-06 prot_G8BV86 => (S)-malate + CoA + H+ in the cytoplasm. malate synthase (No1), encoded by G8BV86_TETPH.
- pmet_r_0112 + 4.1708e-06 prot_G8C0X5 => acetyl-CoA + AMP + diphosphate in the cytoplasm. acetyl-CoA synthetase (No2), encoded by G8C0X5_TETPH.
- H2O + indol-3-ylacetaldehyde + NADP(+) => 2 H+ + indole-3-acetate + NADPH in the cytoplasm. aldehyde dehydrogenase (indole-3-acetaldehyde, NADP) (EC 1.2.1.4), encoded by G8C0X1_TETPH.
- glutathione + methylglyoxal => (R)-S-lactoylglutathione in the cytoplasm. lactoylglutathione lyase (EC 4.4.1.5), encoded by G8BT33_TETPH.
- acetate + ATP + CoA => pmet_r_0114 in the nucleus. acetyl-CoA synthetase nuclear (arm), encoded by G8BMU0_TETPH or G8C0X5_TETPH.
- 4.1708e-06 prot_G8BMU0 [cytoplasm] + pmet_r_0114 [nucleus] => acetyl-CoA [nucleus] + AMP [nucleus] + diphosphate [nucleus]. acetyl-CoA synthetase nuclear (No1), encoded by G8BMU0_TETPH.
- 2-oxoglutarate + acetyl-CoA + H2O => CoA + H+ + homocitrate in the nucleus. homocitrate synthase (EC 2.3.3.14), encoded by G8C264_TETPH.
- 4.1708e-06 prot_G8C0X5 [cytoplasm] + pmet_r_0114 [nucleus] => acetyl-CoA [nucleus] + AMP [nucleus] + diphosphate [nucleus]. acetyl-CoA synthetase nuclear (No2), encoded by G8C0X5_TETPH.
- L-glycine [mitochondrion] + NAD [mitochondrion] + THF [mitochondrion] + 3.0899e-07 prot_G8BS75 [cytoplasm] + 3.0899e-07 prot_G8BWF0 [cytoplasm] + 3.0899e-07 prot_G8C0E8 [cytoplasm] => 5,10-methylenetetrahydrofolate [mitochondrion] + ammonium [mitochondrion] + CO2 [mitochondrion] + NADH [mitochondrion]. glycine cleavage system (No1), encoded by G8C0E8_TETPH and G8BS75_TETPH and G8BWF0_TETPH.
- acetyl-CoA [peroxisome] + glyoxylate [peroxisome] + H2O [peroxisome] + 9.992e-06 prot_G8BV86 [cytoplasm] => (S)-malate [peroxisome] + CoA [peroxisome] + H+ [peroxisome]. malate synthase (No1), encoded by G8BV86_TETPH.
- (S)-malate [peroxisome] + NAD [peroxisome] + 1.5432e-05 prot_G8BVW8 [cytoplasm] => H+ [peroxisome] + NADH [peroxisome] + oxaloacetate [peroxisome]. malate dehydrogenase, peroxisomal (No1), encoded by G8BVW8_TETPH.
- H+ [peroxisome] + NADH [peroxisome] + oxaloacetate [peroxisome] + 6.101e-08 prot_G8BVW8 [cytoplasm] => (S)-malate [peroxisome] + NAD [peroxisome]. malate dehydrogenase, peroxisomal (reversible) (No1), encoded by G8BVW8_TETPH.
- 5,10-methenyl-THF [mitochondrion] + H2O [mitochondrion] + 3.0899e-07 prot_G8BS75 [cytoplasm] + 3.0899e-07 prot_G8BWF0 [cytoplasm] + 3.0899e-07 prot_G8C0E8 [cytoplasm] => 5-formyltetrahydrofolic acid [mitochondrion] + H+ [mitochondrion]. tetrahydrofolate aminomethyltransferase (No1), encoded by G8C0E8_TETPH and G8BS75_TETPH and G8BWF0_TETPH.
- fumarate + H2O => (S)-malate in the mitochondrion. fumarase (EC 4.2.1.2), encoded by G8BYA9_TETPH.
- (S)-malate + NAD => CO2 + NADH + pyruvate in the mitochondrion. malic enzyme (NAD) (EC 1.1.1.38), encoded by G8BWB1_TETPH or G8BQQ5_TETPH.
- (S)-malate + NADP(+) => CO2 + NADPH + pyruvate in the mitochondrion. malic enzyme (NADP) (EC 1.1.1.38), encoded by G8BWB1_TETPH or G8BQQ5_TETPH.
- (S)-malate => fumarate + H2O in the mitochondrion. fumarase (reversible) (EC 4.2.1.2), encoded by G8BYA9_TETPH.
- (S)-malate [mitochondrion] + NAD [mitochondrion] + 1.5432e-05 prot_G8C073 [cytoplasm] => H+ [mitochondrion] + NADH [mitochondrion] + oxaloacetate [mitochondrion]. malate dehydrogenase (No1), encoded by G8C073_TETPH.
- H+ [mitochondrion] + NADH [mitochondrion] + oxaloacetate [mitochondrion] + 6.101e-08 prot_G8C073 [cytoplasm] => (S)-malate [mitochondrion] + NAD [mitochondrion]. malate dehydrogenase (reversible) (No1), encoded by G8C073_TETPH.
- H+ [mitochondrion] + L-glycine [mitochondrion] + lipoamide [mitochondrion] + 4.2801e-07 prot_G8BS75 [cytoplasm] + 4.2801e-07 prot_G8BWF0 [cytoplasm] + 4.2801e-07 prot_G8C0E8 [cytoplasm] => CO2 [mitochondrion] + S(8)-aminomethyldihydrolipoamide [mitochondrion]. glycine-cleavage complex (lipoamide) (No1), encoded by G8C0E8_TETPH and G8BS75_TETPH and G8BWF0_TETPH.
- S(8)-aminomethyldihydrolipoamide [mitochondrion] + THF [mitochondrion] + 3.0899e-07 prot_G8BS75 [cytoplasm] + 3.0899e-07 prot_G8BWF0 [cytoplasm] + 3.0899e-07 prot_G8C0E8 [cytoplasm] => 5,10-methylenetetrahydrofolate [mitochondrion] + ammonium [mitochondrion] + dihydrolipoamide [mitochondrion]. glycine-cleavage system (lipoamide) (No1), encoded by G8C0E8_TETPH and G8BS75_TETPH and G8BWF0_TETPH.
- dihydrolipoamide [mitochondrion] + NAD [mitochondrion] + 3.0899e-07 prot_G8BS75 [cytoplasm] + 3.0899e-07 prot_G8BMV8 [cytoplasm] + 3.0899e-07 prot_G8BV36 [cytoplasm] => H+ [mitochondrion] + lipoamide [mitochondrion] + NADH [mitochondrion]. glycine-cleavage complex (lipoamide) (No1), encoded by G8BMV8_TETPH and G8BS75_TETPH and G8BV36_TETPH.
- 2-oxoglutarate [mitochondrion] + H+ [mitochondrion] + lipoamide [mitochondrion] + 4.2801e-07 prot_G8BS75 [cytoplasm] + 4.2801e-07 prot_G8BMV8 [cytoplasm] + 4.2801e-07 prot_G8BV36 [cytoplasm] => CO2 [mitochondrion] + S(8)-succinyldihydrolipoamide [mitochondrion]. oxoglutarate dehydrogenase (lipoamide) (No1), encoded by G8BMV8_TETPH and G8BS75_TETPH and G8BV36_TETPH.
- CoA [mitochondrion] + S(8)-succinyldihydrolipoamide [mitochondrion] + 3.0899e-07 prot_G8BS75 [cytoplasm] + 3.0899e-07 prot_G8BMV8 [cytoplasm] + 3.0899e-07 prot_G8BV36 [cytoplasm] => dihydrolipoamide [mitochondrion] + succinyl-CoA [mitochondrion]. oxoglutarate dehydrogenase (dihydrolipoamide S-succinyltransferase) (No1), encoded by G8BMV8_TETPH and G8BS75_TETPH and G8BV36_TETPH.
- H+ [mitochondrion] + L-glycine [mitochondrion] + lipoylprotein [mitochondrion] + 3.0899e-07 prot_G8BS75 [cytoplasm] + 3.0899e-07 prot_G8BWF0 [cytoplasm] + 3.0899e-07 prot_G8C0E8 [cytoplasm] => CO2 [mitochondrion] + S(8)-aminomethyldihydrolipoylprotein [mitochondrion]. glycine-cleavage complex (lipoylprotein) (No1), encoded by G8C0E8_TETPH and G8BS75_TETPH and G8BWF0_TETPH.
- S(8)-aminomethyldihydrolipoylprotein [mitochondrion] + THF [mitochondrion] + 3.0899e-07 prot_G8BS75 [cytoplasm] + 3.0899e-07 prot_G8BWF0 [cytoplasm] + 3.0899e-07 prot_G8C0E8 [cytoplasm] => 5,10-methylenetetrahydrofolate [mitochondrion] + ammonium [mitochondrion] + dihydrolipoylprotein [mitochondrion]. glycine-cleavage complex (lipoylprotein) (No1), encoded by G8C0E8_TETPH and G8BS75_TETPH and G8BWF0_TETPH.
- dihydrolipoylprotein [mitochondrion] + NAD [mitochondrion] + 3.0899e-07 prot_G8BS75 [cytoplasm] + 3.0899e-07 prot_G8BWF0 [cytoplasm] + 3.0899e-07 prot_G8C0E8 [cytoplasm] => H+ [mitochondrion] + lipoylprotein [mitochondrion] + NADH [mitochondrion]. glycine-cleavage complex (lipoylprotein) (No1), encoded by G8C0E8_TETPH and G8BS75_TETPH and G8BWF0_TETPH.

Genes: G8BUK4_TETPH, G8BUM8_TETPH, G8BNC7_TETPH, G8BPC4_TETPH, G8BV76_TETPH, G8BRG0_TETPH, G8BT37_TETPH, G8BWH2_TETPH, G8BNA6_TETPH, G8BRR6_TETPH, G8C0X1_TETPH, G8BYA9_TETPH, G8C264_TETPH, G8C1E7_TETPH, G8BTQ1_TETPH, G8BYE3_TETPH, G8BUR3_TETPH, G8C1R3_TETPH, Tetrapisispora_phaffii@Seq_3684, G8BT33_TETPH, G8BWB1_TETPH, G8BQQ5_TETPH, G8BT86_TETPH, G8BMU0_TETPH, G8C0X5_TETPH, G8C0E8_TETPH, G8BS75_TETPH, G8BWF0_TETPH, G8BMV8_TETPH, G8BV36_TETPH, G8C073_TETPH, G8BMK3_TETPH, G8BVW8_TETPH, G8BV86_TETPH, G8BPK7_TETPH, G8BYQ8_TETPH, G8BPK6_TETPH, G8BMZ4_TETPH, G8BNS1_TETPH, G8BV44_TETPH, G8BWN6_TETPH

Subsystem: Pyruvate metabolism